# Protein modification > phosphorylation > TKL protein kinase superfamily > LRR-VI protein kinase families > protein kinase (LRR-VI-2)

Organism: Calamus simplicifolius
Source: MapMan bin assignment (PLAZA 5.0)

Genes assigned to this bin (6):
CALSI_Maker00011184, CALSI_Maker00012169, CALSI_Maker00026888, CALSI_Maker00036098, CALSI_Maker00042636, CALSI_Maker00043172

Identifier: 18.4.1.6.2
Parent bin: Protein modification > phosphorylation > TKL protein kinase superfamily > LRR-VI protein kinase families
